Pathway: Peptidoglycan biosynthesis - Bacillus altitudinis
KEGG pathway balt00550
Organism: Bacillus altitudinis (Prokaryotes > Bacteria > Bacilli > Bacillus)
Genes are placed on KEGG's reference pathway by orthology. The organism may not use every step.
Class: Metabolism > Glycan biosynthesis and metabolism

Reactions:
* UDP-N-acetyl-alpha-D-glucosamine => UDP-N-acetyl-3-(1-carboxyvinyl)-D-glucosamine. Phosphoenolpyruvate + UDP-N-acetyl-alpha-D-glucosamine <=> UDP-N-acetyl-3-(1-carboxyvinyl)-D-glucosamine + Orthophosphate (R00660, EC 2.5.1.7). Catalysed by UDP-N-acetylglucosamine 1-carboxyvinyltransferase: murA (CFN77_17600), CFN77_17760.
* UDP-N-acetyl-3-(1-carboxyvinyl)-D-glucosamine => UDP-N-acetylmuramate. UDP-N-acetylmuramate + NAD+ <=> UDP-N-acetyl-3-(1-carboxyvinyl)-D-glucosamine + NADH + H+ (R03191, EC 1.3.1.98). Catalysed by UDP-N-acetylmuramate dehydrogenase: murB (CFN77_07765).
* UDP-N-acetylmuramate => UDP-N-acetylmuramoyl-L-alanine. ATP + UDP-N-acetylmuramate + L-Alanine <=> ADP + Orthophosphate + UDP-N-acetylmuramoyl-L-alanine (R03193, EC 6.3.2.8). Catalysed by UDP-N-acetylmuramate--alanine ligase: CFN77_14110.
* UDP-N-acetylmuramoyl-L-alanine => UDP-N-acetylmuramoyl-L-alanyl-D-glutamate. ATP + UDP-N-acetylmuramoyl-L-alanine + D-Glutamate <=> ADP + Orthophosphate + UDP-N-acetylmuramoyl-L-alanyl-D-glutamate (R02783, EC 6.3.2.9). Catalysed by UDP-N-acetylmuramoylalanine--D-glutamate ligase: CFN77_07750.
* UDP-N-acetylmuramoyl-L-alanyl-gamma-D-glutamyl-L-lysine + D-Alanyl-D-alanine => UDPMurNAc(oyl-L-Ala-D-gamma-Glu-L-Lys-D-Ala-D-Ala). ATP + UDP-N-acetylmuramoyl-L-alanyl-gamma-D-glutamyl-L-lysine + D-Alanyl-D-alanine <=> ADP + Orthophosphate + UDPMurNAc(oyl-L-Ala-D-gamma-Glu-L-Lys-D-Ala-D-Ala) (R04573, EC 6.3.2.10). Catalysed by UDP-N-acetylmuramoyl-tripeptide--D-alanyl-D-alanine ligase: murF (CFN77_02550).
* UDPMurNAc(oyl-L-Ala-D-gamma-Glu-L-Lys-D-Ala-D-Ala) + di-trans,poly-cis-Undecaprenyl phosphate => MurAc(oyl-L-Ala-D-gamma-Glu-L-Lys-D-Ala-D-Ala)-diphospho-undecaprenol. UDPMurNAc(oyl-L-Ala-D-gamma-Glu-L-Lys-D-Ala-D-Ala) + di-trans,poly-cis-Undecaprenyl phosphate <=> UMP + MurAc(oyl-L-Ala-D-gamma-Glu-L-Lys-D-Ala-D-Ala)-diphospho-undecaprenol (R05629, EC 2.7.8.13). Catalysed by phospho-N-acetylmuramoyl-pentapeptide-transferase: CFN77_07745.
* MurAc(oyl-L-Ala-D-gamma-Glu-L-Lys-D-Ala-D-Ala)-diphospho-undecaprenol => Undecaprenyl-diphospho-N-acetylmuramoyl-(N-acetylglucosamine)-L-alanyl-gamma-D-glutamyl-L-lysyl-D-alanyl-D-alanine. MurAc(oyl-L-Ala-D-gamma-Glu-L-Lys-D-Ala-D-Ala)-diphospho-undecaprenol + UDP-N-acetyl-alpha-D-glucosamine <=> Undecaprenyl-diphospho-N-acetylmuramoyl-(N-acetylglucosamine)-L-alanyl-gamma-D-glutamyl-L-lysyl-D-alanyl-D-alanine + UDP (R05662, EC 2.4.1.227). Catalysed by UDP-N-acetylglucosamine--N-acetylmuramyl-(pentapeptide) pyrophosphoryl-undecaprenol N-acetylglucosamine transferase: murG (CFN77_07760).
* UDP-N-acetylmuramoyl-L-alanyl-D-glutamate => UDP-N-acetylmuramoyl-L-alanyl-gamma-D-glutamyl-meso-2,6-diaminopimelate. ATP + UDP-N-acetylmuramoyl-L-alanyl-D-glutamate + meso-2,6-Diaminoheptanedioate <=> ADP + Orthophosphate + UDP-N-acetylmuramoyl-L-alanyl-gamma-D-glutamyl-meso-2,6-diaminopimelate (R02788, EC 6.3.2.13). Catalysed by UDP-N-acetylmuramoyl-L-alanyl-D-glutamate--2,6-diaminopimelate ligase: CFN77_07740.
* UDP-N-acetylmuramoyl-L-alanyl-gamma-D-glutamyl-meso-2,6-diaminopimelate + D-Alanyl-D-alanine => UDP-N-acetylmuramoyl-L-alanyl-D-glutamyl-6-carboxy-L-lysyl-D-alanyl-D-alanine. ATP + UDP-N-acetylmuramoyl-L-alanyl-gamma-D-glutamyl-meso-2,6-diaminopimelate + D-Alanyl-D-alanine <=> ADP + Orthophosphate + UDP-N-acetylmuramoyl-L-alanyl-D-glutamyl-6-carboxy-L-lysyl-D-alanyl-D-alanine (R04617, EC 6.3.2.10). Catalysed by UDP-N-acetylmuramoyl-tripeptide--D-alanyl-D-alanine ligase: murF.
* UDP-N-acetylmuramoyl-L-alanyl-D-glutamyl-6-carboxy-L-lysyl-D-alanyl-D-alanine + di-trans,poly-cis-Undecaprenyl phosphate => Undecaprenyl-diphospho-N-acetylmuramoyl-L-alanyl-D-glutamyl-meso-2,6-diaminopimeloyl-D-alanyl-D-alanine. UDP-N-acetylmuramoyl-L-alanyl-D-glutamyl-6-carboxy-L-lysyl-D-alanyl-D-alanine + di-trans,poly-cis-Undecaprenyl phosphate <=> UMP + Undecaprenyl-diphospho-N-acetylmuramoyl-L-alanyl-D-glutamyl-meso-2,6-diaminopimeloyl-D-alanyl-D-alanine (R05630, EC 2.7.8.13). Catalysed by phospho-N-acetylmuramoyl-pentapeptide-transferase: CFN77_07745.
* Undecaprenyl-diphospho-N-acetylmuramoyl-L-alanyl-D-glutamyl-meso-2,6-diaminopimeloyl-D-alanyl-D-alanine => Undecaprenyl-diphospho-N-acetylmuramoyl-(N-acetylglucosamine)-L-alanyl-D-glutamyl-meso-2,6-diaminopimeloyl-D-alanyl-D-alanine. Undecaprenyl-diphospho-N-acetylmuramoyl-L-alanyl-D-glutamyl-meso-2,6-diaminopimeloyl-D-alanyl-D-alanine + UDP-N-acetyl-alpha-D-glucosamine <=> Undecaprenyl-diphospho-N-acetylmuramoyl-(N-acetylglucosamine)-L-alanyl-D-glutamyl-meso-2,6-diaminopimeloyl-D-alanyl-D-alanine + UDP (R05032, EC 2.4.1.227). Catalysed by UDP-N-acetylglucosamine--N-acetylmuramyl-(pentapeptide) pyrophosphoryl-undecaprenol N-acetylglucosamine transferase: murG.
* UDP-N-acetyl-3-(1-carboxyvinyl)-D-glucosamine => UDP-N-acetylmuramate. UDP-N-acetylmuramate + NADP+ <=> UDP-N-acetyl-3-(1-carboxyvinyl)-D-glucosamine + NADPH + H+ (R03192, EC 1.3.1.98). Catalysed by UDP-N-acetylmuramate dehydrogenase: murB.
* D-Alanine <=> D-Alanyl-D-alanine. ATP + 2 D-Alanine <=> ADP + Orthophosphate + D-Alanyl-D-alanine (R01150, EC 6.3.2.4). Catalysed by D-alanine-D-alanine ligase: CFN77_02545.
* di-trans,poly-cis-Undecaprenol => di-trans,poly-cis-Undecaprenyl phosphate. ATP + di-trans,poly-cis-Undecaprenol <=> ADP + di-trans,poly-cis-Undecaprenyl phosphate (R05626, EC 2.7.1.66). Catalysed by undecaprenol kinase: CFN77_12100.
* trans,trans-Farnesyl diphosphate => di-trans,poly-cis-Undecaprenyl diphosphate. trans,trans-Farnesyl diphosphate + 8 Isopentenyl diphosphate <=> di-trans,poly-cis-Undecaprenyl diphosphate + 8 Diphosphate (R06447, EC 2.5.1.31). Catalysed by undecaprenyl diphosphate synthase: CFN77_08445.
* di-trans,poly-cis-Undecaprenyl diphosphate => di-trans,poly-cis-Undecaprenyl phosphate. di-trans,poly-cis-Undecaprenyl diphosphate + H2O <=> di-trans,poly-cis-Undecaprenyl phosphate + Orthophosphate (R05627, EC 3.6.1.27). Catalysed by undecaprenyl-diphosphatase: CFN77_15025; undecaprenyl-diphosphatase: CFN77_09090, CFN77_17465.

Other genes on the map:
* CFN77_10555: PBP1A family penicillin-binding protein [K05366; EC 2.4.99.28, 3.4.16.4]
* CFN77_05090: penicillin-binding protein [K12555; EC 2.4.99.28, 3.4.16.4]
* CFN77_15190: penicillin-binding protein [K18770; EC 2.4.99.28, 3.4.16.4]
* CFN77_17900: penicillin-binding protein [K21464; EC 2.4.99.28, 3.4.16.4]
* ftsW (CFN77_07560): putative lipid II flippase FtsW [K03588; EC 2.4.99.28]
* spoVE (CFN77_07755): stage V sporulation protein E [K03588; EC 2.4.99.28]
* ftsW (CFN77_14770): putative lipid II flippase FtsW [K03588; EC 2.4.99.28]
* rodA (CFN77_14765): rod shape-determining protein RodA [K05837; EC 2.4.99.28]
* CFN77_18280: FtsW/RodA/SpoVE family cell cycle protein [K05837; EC 2.4.99.28]
* CFN77_07725: penicillin-binding protein [K08724]
* CFN77_07735: stage V sporulation protein D [K08384]
* CFN77_11925: penicillin-binding protein 2 [K21465]
* CFN77_07110: penicillin-binding protein 2 [K21466]
* CFN77_00075: D-alanyl-D-alanine carboxypeptidase [K07258; EC 3.4.16.4]
* CFN77_11000: D-alanyl-D-alanine carboxypeptidase [K07258; EC 3.4.16.4]
* CFN77_11150: D-alanyl-D-alanine carboxypeptidase [K07258; EC 3.4.16.4]
* dacB (CFN77_09765): D-alanyl-D-alanine carboxypeptidase/D-alanyl-D-alanine-endopeptidase [K07259; EC 3.4.16.4, 3.4.21.-]
* CFN77_01035: penicillin binding protein PBP4B [K21469; EC 3.4.16.4]
* CFN77_10150: D-alanyl-D-alanine carboxypeptidase family protein [K07260; EC 3.4.17.14]
